Pathway: Inositol phosphate metabolism - Dipodomys spectabilis (banner-tailed kangaroo rat)
KEGG pathway dsp00562
Organism: Dipodomys spectabilis (banner-tailed kangaroo rat) (Eukaryotes > Animals > Mammals > Rodents)
Genes are placed on KEGG's reference pathway by orthology. The organism may not use every step.
Class: Metabolism > Carbohydrate metabolism

Inositol phosphate metabolism, PI=> PIP2 => Ins(1,4,5)P3 => Ins(1,3,4,5)P4 (module M00130, complete in this genome)
(1) 1-Phosphatidyl-D-myo-inositol => 1-Phosphatidyl-1D-myo-inositol 4-phosphate. ATP + 1-Phosphatidyl-D-myo-inositol <=> ADP + 1-Phosphatidyl-1D-myo-inositol 4-phosphate (R03361, EC 2.7.1.67). Catalysed by phosphatidylinositol 4-kinase A: Pi4ka (122095867); phosphatidylinositol 4-kinase type 2: Pi4k2b (122104096), Pi4k2a (122115768); phosphatidylinositol 4-kinase B: Pi4kb (122109139).
(2) 1-Phosphatidyl-1D-myo-inositol 4-phosphate => 1-Phosphatidyl-D-myo-inositol 4,5-bisphosphate. ATP + 1-Phosphatidyl-1D-myo-inositol 4-phosphate <=> ADP + 1-Phosphatidyl-D-myo-inositol 4,5-bisphosphate (R03469, EC 2.7.1.68). Catalysed by 1-phosphatidylinositol-4-phosphate 5-kinase: Pip5k1a (122109212), Pip5k1c (122119559), Pip5k1b (122124655); phosphatidylinositol-4-phosphate 5-kinase-like protein 1: Pip5kl1 (122109020).
(3) 1-Phosphatidyl-D-myo-inositol 4,5-bisphosphate => D-myo-Inositol 1,4,5-trisphosphate. 1-Phosphatidyl-D-myo-inositol 4,5-bisphosphate + H2O <=> D-myo-Inositol 1,4,5-trisphosphate + 1,2-Diacyl-sn-glycerol (R03435, EC 3.1.4.11). Catalysed by phosphatidylinositol phospholipase C, gamma-1: Plcg1 (122120202); phosphatidylinositol phospholipase C, delta: Plcd1 (122096748), Plcd3 (122100818), Plcd4 (122107461); phosphatidylinositol phospholipase C, beta: Plcb3 (122105124), Plcb2 (122114401), Plcb1 (122120299), Plcb4 (122120360); phosphatidylinositol phospholipase C, epsilon: Plce1 (122115929); phosphatidylinositol phospholipase C, zeta: 122101855, Plcz1 (122102598); phosphatidylinositol phospholipase C, eta: Plch1 (122112683), Plch2 (122127369).
(4) D-myo-Inositol 1,4,5-trisphosphate => 1D-myo-Inositol 1,3,4,5-tetrakisphosphate. ATP + D-myo-Inositol 1,4,5-trisphosphate <=> ADP + 1D-myo-Inositol 1,3,4,5-tetrakisphosphate (R03433, EC 2.7.1.127). Catalysed by 1D-myo-inositol-triphosphate 3-kinase: Itpkc (122097435), Itpka (122114622), Itpkb (122126731).

Inositol phosphate metabolism, Ins(1,3,4,5)P4 => Ins(1,3,4)P3 => myo-inositol (module M00131, complete in this genome)
(1) 1D-myo-Inositol 1,3,4,5-tetrakisphosphate => 1D-myo-Inositol 1,3,4-trisphosphate. 1D-myo-Inositol 1,3,4,5-tetrakisphosphate + H2O <=> 1D-myo-Inositol 1,3,4-trisphosphate + Orthophosphate (R03430, EC 3.1.3.56). Catalysed by inositol polyphosphate 5-phosphatase INPP5A: Inpp5a (122101837); inositol polyphosphate 5-phosphatase INPP5J/K: Inpp5j (122095988), Inpp5k (122103348).
(2) 1D-myo-Inositol 1,3,4-trisphosphate => D-myo-Inositol 3,4-bisphosphate. 1D-myo-Inositol 1,3,4-trisphosphate + H2O <=> D-myo-Inositol 3,4-bisphosphate + Orthophosphate (R03427, EC 3.1.3.57). Catalysed by inositol polyphosphate 1-phosphatase: Inpp1 (122114999).
(3) D-myo-Inositol 3,4-bisphosphate => 1D-myo-Inositol 3-phosphate. D-myo-Inositol 3,4-bisphosphate + H2O <=> 1D-myo-Inositol 3-phosphate + Orthophosphate (R04372, EC 3.1.3.66). Catalysed by inositol polyphosphate-4-phosphatase: Inpp4a (122121289), Inpp4b (122127120).
(4) 1D-myo-Inositol 3-phosphate => myo-Inositol. 1D-myo-Inositol 3-phosphate + H2O <=> myo-Inositol + Orthophosphate (R01187, EC 3.1.3.25). Catalysed by myo-inositol-1(or 4)-monophosphatase: Impa1 (122108670), Impa2 (122110989).

Inositol phosphate metabolism, Ins(1,3,4)P3 => phytate (module M00132, complete in this genome)
(1) 1D-myo-Inositol 1,3,4-trisphosphate => 1D-myo-Inositol 1,3,4,6-tetrakisphosphate. ATP + 1D-myo-Inositol 1,3,4-trisphosphate <=> ADP + 1D-myo-Inositol 1,3,4,6-tetrakisphosphate (R03429, EC 2.7.1.159). Catalysed by inositol-1,3,4-trisphosphate 5/6-kinase / inositol-tetrakisphosphate 1-kinase: Itpk1 (122118804).
(2) 1D-myo-Inositol 1,3,4,6-tetrakisphosphate => 1D-myo-Inositol 1,3,4,5,6-pentakisphosphate. ATP + 1D-myo-Inositol 1,3,4,6-tetrakisphosphate <=> ADP + 1D-myo-Inositol 1,3,4,5,6-pentakisphosphate (R03478, EC 2.7.1.140). Catalysed by inositol-polyphosphate multikinase: Ipmk (122122201).
(3) 1D-myo-Inositol 1,3,4,5,6-pentakisphosphate => Phytic acid. Phytic acid + ADP <=> 1D-myo-Inositol 1,3,4,5,6-pentakisphosphate + ATP (R05202, EC 2.7.1.158). Catalysed by inositol-pentakisphosphate 2-kinase: Ippk (122113869).

Further reactions
  1-Phosphatidyl-D-myo-inositol => Inositol 1-phosphate. 1-Phosphatidyl-D-myo-inositol + H2O <=> Inositol 1-phosphate + 1,2-Diacyl-sn-glycerol (R03332, EC 3.1.4.11). Catalysed by phosphatidylinositol phospholipase C, gamma-1: Plcg1; phosphatidylinositol phospholipase C, delta: Plcd1, Plcd3, Plcd4; phosphatidylinositol phospholipase C, beta: Plcb3, Plcb2, Plcb1, Plcb4; phosphatidylinositol phospholipase C, epsilon: Plce1; phosphatidylinositol phospholipase C, zeta: 122101855, Plcz1; phosphatidylinositol phospholipase C, eta: Plch1, Plch2.
  Inositol 1-phosphate => myo-Inositol. Inositol 1-phosphate + H2O <=> myo-Inositol + Orthophosphate (R01185, EC 3.1.3.25). Catalysed by myo-inositol-1(or 4)-monophosphatase: Impa1, Impa2.
  3-Oxopropanoate => Acetyl-CoA. 3-Oxopropanoate + CoA + NAD+ <=> Acetyl-CoA + CO2 + NADH + H+ (R00705, EC 1.2.1.18, 1.2.1.27). Catalysed by malonate-semialdehyde dehydrogenase (acetylating) / methylmalonate-semialdehyde dehydrogenase: Aldh6a1 (122118654).
  3-Oxopropanoate => Acetyl-CoA. 3-Oxopropanoate + CoA + NADP+ <=> Acetyl-CoA + CO2 + NADPH + H+ (R00706, EC 1.2.1.18). Catalysed by malonate-semialdehyde dehydrogenase (acetylating) / methylmalonate-semialdehyde dehydrogenase: Aldh6a1.
  Glycerone phosphate => D-Glyceraldehyde 3-phosphate. D-Glyceraldehyde 3-phosphate <=> Glycerone phosphate (R01015, EC 5.3.1.1). Catalysed by triosephosphate isomerase (TIM): Tpi1 (122101956).
  myo-Inositol => D-Glucuronate. myo-Inositol + Oxygen <=> D-Glucuronate + H2O (R01184, EC 1.13.99.1). Catalysed by inositol oxygenase: Miox (122123653).
  myo-Inositol => 1-Phosphatidyl-D-myo-inositol. CDP-diacylglycerol + myo-Inositol <=> CMP + 1-Phosphatidyl-D-myo-inositol (R01802, EC 2.7.8.11). Catalysed by CDP-diacylglycerol--inositol 3-phosphatidyltransferase: Cdipt (122096271).
  1-Phosphatidyl-D-myo-inositol => 1-Phosphatidyl-1D-myo-inositol 3-phosphate. ATP + 1-Phosphatidyl-D-myo-inositol <=> ADP + 1-Phosphatidyl-1D-myo-inositol 3-phosphate (R03362, EC 2.7.1.137, 2.7.1.154). Catalysed by phosphatidylinositol 3-kinase: Pik3c3 (122104335); phosphatidylinositol-4-phosphate 3-kinase: 122097749, Pik3c2b (122109379), Pik3c2a (122117608).
  1-Phosphatidyl-1D-myo-inositol 3-phosphate => 1-Phosphatidyl-D-myo-inositol. 1-Phosphatidyl-1D-myo-inositol 3-phosphate + H2O <=> 1-Phosphatidyl-D-myo-inositol + Orthophosphate (R03363, EC 3.1.3.64, 3.1.3.67). Catalysed by myotubularin: Mtm1 (122108465); phosphatidylinositol-3,4,5-trisphosphate 3-phosphatase and dual-specificity protein phosphatase PTEN: Pten (122115868).
  Phosphatidylinositol-3,4,5-trisphosphate => 1-Phosphatidyl-D-myo-inositol 4,5-bisphosphate. Phosphatidylinositol-3,4,5-trisphosphate + H2O <=> 1-Phosphatidyl-D-myo-inositol 4,5-bisphosphate + Orthophosphate (R04513, EC 3.1.3.67). Catalysed by phosphatidylinositol-3,4,5-trisphosphate 3-phosphatase and dual-specificity protein phosphatase PTEN: Pten.
  1-Phosphatidyl-D-myo-inositol 4,5-bisphosphate => 1-Phosphatidyl-1D-myo-inositol 4-phosphate. 1-Phosphatidyl-D-myo-inositol 4,5-bisphosphate + H2O <=> 1-Phosphatidyl-1D-myo-inositol 4-phosphate + Orthophosphate (R04404, EC 3.1.3.36). Catalysed by inositol polyphosphate 5-phosphatase INPP5B/F: Inpp5b (122104182), Ocrl (122109957); inositol polyphosphate 5-phosphatase INPP5E: Inpp5e (122108889); synaptojanin: Synj1 (122114199), Synj2 (122127544).
  1-Phosphatidyl-1D-myo-inositol 4-phosphate => 1-Phosphatidyl-1D-myo-inositol 3,4-bisphosphate. ATP + 1-Phosphatidyl-1D-myo-inositol 4-phosphate <=> ADP + 1-Phosphatidyl-1D-myo-inositol 3,4-bisphosphate (R05795, EC 2.7.1.154). Catalysed by phosphatidylinositol-4-phosphate 3-kinase: 122097749, Pik3c2b, Pik3c2a.
  1-Phosphatidyl-1D-myo-inositol 3,4-bisphosphate => 1-Phosphatidyl-1D-myo-inositol 3-phosphate. 1-Phosphatidyl-1D-myo-inositol 3,4-bisphosphate + H2O <=> 1-Phosphatidyl-1D-myo-inositol 3-phosphate + Orthophosphate (R07299, EC 3.1.3.66). Catalysed by inositol polyphosphate-4-phosphatase: Inpp4a, Inpp4b.
  1-Phosphatidyl-1D-myo-inositol 3-phosphate => 1-Phosphatidyl-1D-myo-inositol 3,5-bisphosphate. ATP + 1-Phosphatidyl-1D-myo-inositol 3-phosphate <=> ADP + 1-Phosphatidyl-1D-myo-inositol 3,5-bisphosphate (R05802, EC 2.7.1.150). Catalysed by 1-phosphatidylinositol-3-phosphate 5-kinase: Pikfyve (122107349).
  1-Phosphatidyl-1D-myo-inositol 3,5-bisphosphate => 1-Phosphatidyl-1D-myo-inositol 5-phosphate. 1-Phosphatidyl-1D-myo-inositol 3,5-bisphosphate + H2O <=> 1-Phosphatidyl-1D-myo-inositol 5-phosphate + Orthophosphate (R10928, EC 3.1.3.95). Catalysed by myotubularin: Mtm1; myotubularin-related protein 1/2: Mtmr2 (122101167), Mtmr1 (122108461); myotubularin-related protein 3/4: Mtmr3 (122097154), Mtmr4 (122117697); myotubularin-related protein 6/7/8: Mtmr8 (122096400), Mtmr6 (122112608), Mtmr7 (122127655); myotubularin-related protein 14: Mtmr14 (122107942).
  1-Phosphatidyl-1D-myo-inositol 5-phosphate => 1-Phosphatidyl-D-myo-inositol 4,5-bisphosphate. ATP + 1-Phosphatidyl-1D-myo-inositol 5-phosphate <=> ADP + 1-Phosphatidyl-D-myo-inositol 4,5-bisphosphate (R05803, EC 2.7.1.149). Catalysed by 1-phosphatidylinositol-5-phosphate 4-kinase: Pip4k2b (122101164), Pip4k2a (122113081), Pip4k2c (122124409).
  1-Phosphatidyl-D-myo-inositol 4,5-bisphosphate => Phosphatidylinositol-3,4,5-trisphosphate. ATP + 1-Phosphatidyl-D-myo-inositol 4,5-bisphosphate <=> ADP + Phosphatidylinositol-3,4,5-trisphosphate (R04545, EC 2.7.1.153). Catalysed by phosphatidylinositol-4,5-bisphosphate 3-kinase catalytic subunit alpha/beta/delta: Pik3cb (122095294), Pik3ca (122107232), Pik3cd (122121501), 122123339; phosphatidylinositol-4,5-bisphosphate 3-kinase catalytic subunit gamma: Pik3cg (122111901).
  Phosphatidylinositol-3,4,5-trisphosphate => 1-Phosphatidyl-1D-myo-inositol 3,4-bisphosphate. Phosphatidylinositol-3,4,5-trisphosphate + H2O <=> 1-Phosphatidyl-1D-myo-inositol 3,4-bisphosphate + Orthophosphate (R09827, EC 3.1.3.36, 3.1.3.86). Catalysed by inositol polyphosphate 5-phosphatase INPP5B/F: Inpp5b, Ocrl; phosphatidylinositol-3,4,5-trisphosphate 5-phosphatase 1: Inpp5d (122107378); phosphatidylinositol-3,4,5-trisphosphate 5-phosphatase 2: Inppl1 (122114607); inositol polyphosphate 5-phosphatase INPP5E: Inpp5e; synaptojanin: Synj1, Synj2.
  1-Phosphatidyl-1D-myo-inositol 3,5-bisphosphate => 1-Phosphatidyl-1D-myo-inositol 3-phosphate. 1-Phosphatidyl-1D-myo-inositol 3,5-bisphosphate + H2O <=> 1-Phosphatidyl-1D-myo-inositol 3-phosphate + Orthophosphate (R12124, EC 3.1.3.-). Catalysed by phosphatidylinositol 3,5-bisphosphate 5-phosphatase: Fig4 (122104173).
  1-Phosphatidyl-1D-myo-inositol 4-phosphate => 1-Phosphatidyl-D-myo-inositol. 1-Phosphatidyl-1D-myo-inositol 4-phosphate + H2O <=> 1-Phosphatidyl-D-myo-inositol + Orthophosphate (R11680, EC 3.1.3.-). Catalysed by phosphatidylinositol 4-phosphatase: Sacm1l (122095637); phosphatidylinositol 4-phosphatase: Inpp5f (122126858).
  D-myo-Inositol 1,4,5-trisphosphate => 1D-myo-Inositol 1,4-bisphosphate. D-myo-Inositol 1,4,5-trisphosphate + H2O <=> 1D-myo-Inositol 1,4-bisphosphate + Orthophosphate (R03394, EC 3.1.3.56). Catalysed by inositol polyphosphate 5-phosphatase INPP5A: Inpp5a; inositol polyphosphate 5-phosphatase INPP5J/K: Inpp5j, Inpp5k.
  1D-myo-Inositol 1,4-bisphosphate => myo-Inositol 4-phosphate. 1D-myo-Inositol 1,4-bisphosphate + H2O <=> myo-Inositol 4-phosphate + Orthophosphate (R03393, EC 3.1.3.57). Catalysed by inositol polyphosphate 1-phosphatase: Inpp1.
  myo-Inositol 4-phosphate => myo-Inositol. myo-Inositol 4-phosphate + H2O <=> myo-Inositol + Orthophosphate (R01186, EC 3.1.3.25). Catalysed by myo-inositol-1(or 4)-monophosphatase: Impa1, Impa2.
  D-myo-Inositol 1,4,5-trisphosphate => 1D-myo-Inositol 1,4,5,6-tetrakisphosphate. ATP + D-myo-Inositol 1,4,5-trisphosphate <=> ADP + 1D-myo-Inositol 1,4,5,6-tetrakisphosphate (R05800, EC 2.7.1.151). Catalysed by inositol-polyphosphate multikinase: Ipmk.
  1D-myo-Inositol 1,4,5,6-tetrakisphosphate => 1D-myo-Inositol 1,3,4,5,6-pentakisphosphate. ATP + 1D-myo-Inositol 1,4,5,6-tetrakisphosphate <=> ADP + 1D-myo-Inositol 1,3,4,5,6-pentakisphosphate (R05801, EC 2.7.1.151). Catalysed by inositol-polyphosphate multikinase: Ipmk.
  1D-myo-Inositol 1,3,4,5-tetrakisphosphate => D-myo-Inositol 1,4,5-trisphosphate. 1D-myo-Inositol 1,3,4,5-tetrakisphosphate + H2O <=> D-myo-Inositol 1,4,5-trisphosphate + Orthophosphate (R03434, EC 3.1.3.62). Catalysed by multiple inositol-polyphosphate phosphatase / 2,3-bisphosphoglycerate 3-phosphatase: Minpp1 (122115803).
  1D-myo-Inositol 1,3,4-trisphosphate => 1D-myo-Inositol 1,3,4,5-tetrakisphosphate. ATP + 1D-myo-Inositol 1,3,4-trisphosphate <=> ADP + 1D-myo-Inositol 1,3,4,5-tetrakisphosphate (R03428, EC 2.7.1.159). Catalysed by inositol-1,3,4-trisphosphate 5/6-kinase / inositol-tetrakisphosphate 1-kinase: Itpk1.
  Phytic acid => 1-Diphosinositol pentakisphosphate. ATP + Phytic acid <=> ADP + 1-Diphosinositol pentakisphosphate (R05799, EC 2.7.4.24). Catalysed by inositol-hexakisphosphate/diphosphoinositol-pentakisphosphate 1-kinase: Ppip5k1 (122114395), Ppip5k2 (122117090).
  1-Diphosinositol pentakisphosphate => 1D-myo-Inositol 1,5-bis(diphosphate) 2,3,4,6-tetrakisphosphate. ATP + 1-Diphosinositol pentakisphosphate <=> ADP + 1D-myo-Inositol 1,5-bis(diphosphate) 2,3,4,6-tetrakisphosphate (R10548, EC 2.7.4.21). Catalysed by inositol-hexakisphosphate 5-kinase: Ip6k2 (122095562), Ip6k1 (122095641), Ip6k3 (122111511).
  Phytic acid => 5-PP-InsP5. ATP + Phytic acid <=> ADP + 5-PP-InsP5 (R09087, EC 2.7.4.21). Catalysed by inositol-hexakisphosphate 5-kinase: Ip6k2, Ip6k1, Ip6k3.
  5-PP-InsP5 => 1D-myo-Inositol 1,5-bis(diphosphate) 2,3,4,6-tetrakisphosphate. ATP + 5-PP-InsP5 <=> ADP + 1D-myo-Inositol 1,5-bis(diphosphate) 2,3,4,6-tetrakisphosphate (R08964, EC 2.7.4.24). Catalysed by inositol-hexakisphosphate/diphosphoinositol-pentakisphosphate 1-kinase: Ppip5k1, Ppip5k2.
  D-myo-Inositol 1,3-bisphosphate => Inositol 1-phosphate. D-myo-Inositol 1,3-bisphosphate + H2O <=> Inositol 1-phosphate + Orthophosphate (R03330, EC 3.1.3.64). Catalysed by myotubularin: Mtm1.
  1D-myo-Inositol 3,4,5,6-tetrakisphosphate <=> 1D-myo-Inositol 1,3,4,5,6-pentakisphosphate. ATP + 1D-myo-Inositol 3,4,5,6-tetrakisphosphate <=> ADP + 1D-myo-Inositol 1,3,4,5,6-pentakisphosphate (R03479, EC 2.7.1.134). Catalysed by inositol-1,3,4-trisphosphate 5/6-kinase / inositol-tetrakisphosphate 1-kinase: Itpk1.
  D-Glucose 6-phosphate <=> 1D-myo-Inositol 3-phosphate (R07324, EC 5.5.1.4). Catalysed by myo-inositol-1-phosphate synthase: Isyna1 (122100861).

Modules complete in this genome
  Inositol phosphate metabolism, PI=> PIP2 => Ins(1,4,5)P3 => Ins(1,3,4,5)P4 (M00130)
  Inositol phosphate metabolism, Ins(1,3,4,5)P4 => Ins(1,3,4)P3 => myo-inositol (M00131)
  Inositol phosphate metabolism, Ins(1,3,4)P3 => phytate (M00132)
